MapMan bin: Phytohormone action > signalling peptides > NCRP (non-cysteine-rich-peptide) category > CEP-peptide activity > CEP-precursor polypeptide
Species: Oryza alta
Database: MapMan bin assignment (PLAZA 5.0)
Identifier: 11.10.1.3.1
Parent bin: Phytohormone action > signalling peptides > NCRP (non-cysteine-rich-peptide) category > CEP-peptide activity

Genes assigned to this bin (10):
GWHGAZTO024435, GWHGAZTO024437, GWHGAZTO024439, GWHGAZTO042907, GWHGAZTO048978, GWHGAZTO074547, GWHGAZTO074549, GWHGAZTO074556, GWHGAZTO090556, GWHGAZTO095600
